Pathway: Glycine, serine and threonine metabolism - Stenotrophomonas acidaminiphila
KEGG pathway sacz00260
Organism: Stenotrophomonas acidaminiphila (Prokaryotes > Bacteria > other Gammaproteobacteria > Stenotrophomonas)
Projected from a reference pathway through KEGG orthologs, so not all of it need apply to this organism.
Class: Metabolism > Amino acid metabolism

[Threonine biosynthesis, aspartate => homoserine => threonine (module M00018, complete in this genome)]
1. L-Aspartate => 4-Phospho-L-aspartate. ATP + L-Aspartate <=> ADP + 4-Phospho-L-aspartate (R00480, EC 2.7.2.4). Catalysed by bifunctional aspartokinase / homoserine dehydrogenase 1: thrA_1 (AOT14_20910); bifunctional diaminopimelate decarboxylase / aspartate kinase: AOT14_11440.
2. 4-Phospho-L-aspartate => L-Aspartate 4-semialdehyde. L-Aspartate 4-semialdehyde + Orthophosphate + NADP+ <=> 4-Phospho-L-aspartate + NADPH + H+ (R02291, EC 1.2.1.11). Catalysed by aspartate-semialdehyde dehydrogenase: asd (AOT14_14860).
3. L-Aspartate 4-semialdehyde <=> L-Homoserine. L-Homoserine + NAD+ <=> L-Aspartate 4-semialdehyde + NADH + H+ (R01773, EC 1.1.1.3). Catalysed by homoserine dehydrogenase: thrA_2 (AOT14_26440); bifunctional aspartokinase / homoserine dehydrogenase 1: thrA_1. Alternatively: L-Homoserine + NADP+ <=> L-Aspartate 4-semialdehyde + NADPH + H+ (R01775, EC 1.1.1.3). Catalysed by homoserine dehydrogenase: thrA_2; bifunctional aspartokinase / homoserine dehydrogenase 1: thrA_1.
4. L-Homoserine => O-Phospho-L-homoserine. ATP + L-Homoserine <=> ADP + O-Phospho-L-homoserine (R01771, EC 2.7.1.39). Catalysed by homoserine kinase: thrB (AOT14_20900).
5. O-Phospho-L-homoserine => L-Threonine. O-Phospho-L-homoserine + H2O <=> L-Threonine + Orthophosphate (R01466, EC 4.2.3.1). Catalysed by threonine synthase: thrC (AOT14_20890).

[Glycine cleavage system (module M00621, complete in this genome)]
1. Glycine + Lipoylprotein <=> [Protein]-S8-aminomethyldihydrolipoyllysine + CO2 (R03425, EC 1.4.4.2). Catalysed by glycine cleavage system P protein (glycine dehydrogenase): gcvP (AOT14_25880).
2. [Protein]-S8-aminomethyldihydrolipoyllysine + Tetrahydrofolate <=> Dihydrolipoylprotein + 5,10-Methylenetetrahydrofolate + Ammonia (R04125, EC 2.1.2.10). Catalysed by glycine cleavage system T protein (aminomethyltransferase): gcvT (AOT14_26680).
3. Dihydrolipoylprotein => Lipoylprotein. Dihydrolipoylprotein + NAD+ <=> Lipoylprotein + NADH + H+ (R03815, EC 1.8.1.4). Catalysed by dihydrolipoyl dehydrogenase: lpdA (AOT14_03040), odhL (AOT14_23300).
4. From the substrate of step 2: Glycine + Tetrahydrofolate => Ammonia + 5,10-Methylenetetrahydrofolate. Glycine + Tetrahydrofolate + NAD+ <=> 5,10-Methylenetetrahydrofolate + Ammonia + CO2 + NADH + H+ (R01221, EC 1.4.1.27). Catalysed by glycine cleavage system P protein (glycine dehydrogenase): gcvP; dihydrolipoyl dehydrogenase: lpdA, odhL; glycine cleavage system T protein (aminomethyltransferase): gcvT; glycine cleavage system H protein: gcvH (AOT14_26670).

[Cysteine biosynthesis, homocysteine + serine => cysteine (module M00338, complete in this genome)]
1. L-Serine + L-Homocysteine => L-Cystathionine. L-Serine + L-Homocysteine <=> L-Cystathionine + H2O (R01290, EC 4.2.1.22). Catalysed by cystathionine beta-synthase: cbsB (AOT14_06060).
2. L-Cystathionine <=> L-Cysteine. L-Cystathionine + H2O <=> L-Cysteine + Ammonia + 2-Oxobutanoate (R01001, EC 4.4.1.1). Catalysed by cystathionine gamma-lyase: cys1_1 (AOT14_06070).

[Serine biosynthesis, glycerate-3P => serine (module M00020, partly present)]
1. 3-Phospho-D-glycerate <=> 3-Phosphonooxypyruvate. 3-Phospho-D-glycerate + NAD+ <=> 3-Phosphonooxypyruvate + NADH + H+ (R01513, EC 1.1.1.95). Catalysed by D-3-phosphoglycerate dehydrogenase / 2-oxoglutarate reductase: serA (AOT14_20600).
2. 3-Phosphonooxypyruvate <=> O-Phospho-L-serine. O-Phospho-L-serine + 2-Oxoglutarate <=> 3-Phosphonooxypyruvate + L-Glutamate (R04173, EC 2.6.1.52). Catalysed by phosphoserine aminotransferase: serC (AOT14_22320).
3. O-Phospho-L-serine => L-Serine. Reaction R00582. No gene is listed for this step.

[Further reactions]
- Glycine <=> L-Serine. 5,10-Methylenetetrahydrofolate + Glycine + H2O <=> Tetrahydrofolate + L-Serine (R00945, EC 2.1.2.1). Catalysed by glycine hydroxymethyltransferase: glyA_1 (AOT14_16760), glyA_2 (AOT14_30220).
- L-Serine => Pyruvate. L-Serine <=> Pyruvate + Ammonia (R00220, EC 4.3.1.17, 4.3.1.19). Catalysed by L-serine dehydratase: sdaA (AOT14_26410); threonine dehydratase: AOT14_04690, tdcB (AOT14_29080).
- Glycine <=> L-2-Amino-3-oxobutanoic acid. Acetyl-CoA + Glycine <=> CoA + L-2-Amino-3-oxobutanoic acid (R00371, EC 2.3.1.29). Catalysed by glycine C-acetyltransferase: kbl (AOT14_09080).
- L-Threonine => 2-Oxobutanoate. L-Threonine <=> 2-Oxobutanoate + Ammonia (R00996, EC 4.3.1.19). Catalysed by threonine dehydratase: AOT14_04690, tdcB.
- L-Threonine => L-2-Amino-3-oxobutanoic acid. L-Threonine + NAD+ <=> L-2-Amino-3-oxobutanoic acid + NADH + H+ (R01465, EC 1.1.1.103). Catalysed by threonine 3-dehydrogenase: tdh (AOT14_09160).
- L-Serine <=> D-Serine (R00589, EC 5.1.1.10). Catalysed by amino-acid racemase: argR (AOT14_07650).
- D-Serine <=> Pyruvate. D-Serine <=> Pyruvate + Ammonia (R00221, EC 4.3.1.18). Catalysed by D-serine dehydratase: AOT14_07780.
- L-Serine => L-Cysteine. L-Serine + Hydrogen sulfide <=> L-Cysteine + H2O (R00891, EC 4.2.1.22). Catalysed by cystathionine beta-synthase: cbsB.
- L-Serine => Phosphatidylserine. CDP-diacylglycerol + L-Serine <=> CMP + Phosphatidylserine (R01800, EC 2.7.8.8). Catalysed by CDP-diacylglycerol---serine O-phosphatidyltransferase: AOT14_17500, AOT14_30590.
- L-Serine => L-Tryptophan. L-Serine + Indoleglycerol phosphate <=> L-Tryptophan + D-Glyceraldehyde 3-phosphate + H2O (R02722, EC 4.2.1.20). Catalysed by tryptophan synthase alpha chain: trpA (AOT14_14940); tryptophan synthase beta chain: trpB (AOT14_14920).
- D-Glycerate <=> Hydroxypyruvate. D-Glycerate + NAD+ <=> Hydroxypyruvate + NADH + H+ (R01388, EC 1.1.1.81). Catalysed by glyoxylate/hydroxypyruvate/2-ketogluconate reductase: tkrA (AOT14_14850).
- D-Glycerate <=> Hydroxypyruvate. D-Glycerate + NADP+ <=> Hydroxypyruvate + NADPH + H+ (R01392, EC 1.1.1.79, 1.1.1.81). Catalysed by glyoxylate/hydroxypyruvate/2-ketogluconate reductase: tkrA.
- D-Glycerate => 3-Phospho-D-glycerate. ATP + D-Glycerate <=> ADP + 3-Phospho-D-glycerate (R01514, EC 2.7.1.31). Catalysed by D-glycerate 3-kinase: AOT14_26280.
- 2-Phospho-D-glycerate <=> 3-Phospho-D-glycerate (R01518, EC 5.4.2.11). Catalysed by 2,3-bisphosphoglycerate-dependent phosphoglycerate mutase: gpmA (AOT14_11830).

[Modules complete in this genome]
- Cysteine biosynthesis, homocysteine + serine => cysteine (M00338)
- Threonine biosynthesis, aspartate => homoserine => threonine (M00018)
- Glycine cleavage system (M00621)
